L-proline degradation into L-glutamate in Puccinia striiformis f. sp. tritici PST-78

Class: Amino-acid degradation. Proteins placed by automatic annotation (unreviewed entries).

Sub-pathway: L-glutamate from L-proline
Step 2 of 2: L-glutamate gamma-semialdehyde dehydrogenase (EC 1.2.1.88). Genes: PSTG_11869 (A0A0L0V671)
  L-glutamate 5-semialdehyde + NAD(+) + H2O = L-glutamate + NADH + 2 H(+) [RHEA:30235]
